Galactose metabolism in Qipengyuania gaetbuli

Class: Carbohydrate metabolism. Proteins placed by automatic annotation (unreviewed entries).

Member: UDP-glucose 4-epimerase (EC 5.1.3.2). Genes: galE (GRI42_09590, A0A844Y3A4)
  UDP-alpha-D-glucose = UDP-alpha-D-galactose [RHEA:22168]
